Plastid glycolysis

Organism: Oryza meyeriana var. granulata
Source: Plant Reactome R-OGR-1119424; GO: glycolytic process (GO:0006096)

Inferred computationally, by protein orthology, from the curated rice pathway; names of forms and residue numbers follow that pathway's proteins.

Parent pathway: Carbohydrate metabolism

Steps, following the curated links (steps without a link are placed after those that make their inputs):

(1) dihydroxyacetone phosphate <=> D-glyceraldehyde 3-phosphate [plastid]
Equation: DHAP => GA3P
Takes place in: plastid stroma
Catalyst: Homologues of triosephosphate isomerase (LOC_OS09G36450.1), triose-phosphate isomerase activity (EC 5.3.1.1)
Where:
  DHAP = glycerone phosphate(2-)
  GA3P = D-glyceraldehyde 3-phosphate(2-)
  Homologues of triosephosphate isomerase (LOC_OS09G36450.1) = any of GrLcomp30031_c0_seq1, GrLcomp29938_c0_seq1, GrLcomp104990_c0_seq1, GrLcomp96264_c0_seq1, GrLcomp105220_c0_seq1, GrLcomp93166_c0_seq2, GrLcomp93166_c0_seq1
Next: step 2

(2) D-glyceraldehyde 3-phosphate + NADP+ + orthophosphate <=> 1,3-bisphospho-D-glycerate + NADPH + H+ [plastid]
Equation: GA3P + NADP+ + Pi => 1,3-Bisphospho-D-glycerate + NADPH + H+
Takes place in: plastid stroma
Catalyst: GAPDH complex, glyceraldehyde-3-phosphate dehydrogenase (NADP+) (phosphorylating) activity (EC 1.2.1.13)
Where:
  1,3-Bisphospho-D-glycerate = 3-phosphonato-D-glyceroyl phosphate(4-)
  GAPDH complex = complex of 2 Homologues of GAPA (LOC_OS04G38600.1), 2 Homologues of GAPB (LOC_Os03g03720)
  Homologues of GAPA (LOC_OS04G38600.1) = any of GrLcomp92118_c0_seq2, GrLcomp100051_c0_seq3
  Homologues of GAPB (LOC_Os03g03720) = any of GrLcomp92118_c0_seq1, GrLcomp100051_c0_seq1

(3) alpha-D-glucose + ATP => alpha-D-glucose 6-phosphate + ADP [plastid]
Equation: Glc + ATP => Glc6P + ADP
Takes place in: plastid stroma
Catalyst: Homologues of HXK4, hexokinase activity (EC 2.7.1.1)
Where:
  Glc = alpha-D-glucose
  Glc6P = alpha-D-glucose 6-phosphate(2-)
  Homologues of HXK4 = any of GrLcomp3063657_c0_seq1, GrLcomp26714_c0_seq1, GrLcomp64541_c0_seq1

Members (14): GrLcomp100051_c0_seq1, GrLcomp100051_c0_seq3, GrLcomp104990_c0_seq1, GrLcomp105220_c0_seq1, GrLcomp26714_c0_seq1, GrLcomp29938_c0_seq1, GrLcomp30031_c0_seq1, GrLcomp3063657_c0_seq1, GrLcomp64541_c0_seq1, GrLcomp92118_c0_seq1, GrLcomp92118_c0_seq2, GrLcomp93166_c0_seq1, GrLcomp93166_c0_seq2, GrLcomp96264_c0_seq1